Organism: Flavivirga rizhaonensis. Proteins placed by automatic annotation (unreviewed entries).

Sub-pathway: glutathione from L-cysteine and L-glutamate
Step 2 of 2: glutathione synthase (EC 6.3.2.3). Genes: gshB (EM932_04500, A0A4S1E080)
  gamma-L-glutamyl-L-cysteine + glycine + ATP = glutathione + ADP + phosphate + H(+) [RHEA:13557]

Pathway: glutathione biosynthesis (sulfur metabolism) in Flavivirga rizhaonensis.
